Type X secretion system in Tritonibacter mobilis F1926

Genome GCF_000376545.2 (Alphaproteobacteria); 2 of 6 orthologous groups present.

- ChiX, Type X secretion system peptidoglycan hydrolase component ChiX (COG6078): K529_RS23355 (WP_005613700.1, 130 aa)
- ZliS, Type X secretion system component, combines lysozyme-like N-acetylmuramidase GH108 and peptidoglycan hydrolase domains (COG3926): K529_RS07755 (WP_046002144.1, 202 aa)
Not found in this genome: ChiW (COG6077), ChiY (COG6079), ChiZ (COG6080), LydA (COG6081)
